Organism: Oryza sativa Kitaake
Source: MapMan bin assignment (PLAZA 5.0)

Genes assigned to this bin (1):
- OsKitaake03g067100

MapMan bin: Coenzyme metabolism > tetrapyrrol biosynthesis > uroporphyrinogen III formation > uroporphyrinogen III synthase
Identifier: 7.12.2.3
Parent bin: Coenzyme metabolism > tetrapyrrol biosynthesis > uroporphyrinogen III formation
